Organism: Lotus japonicus
Source: MapMan bin assignment (PLAZA 5.0)

Genes assigned to this bin (62):
Lj1g0003837 Lj1g0021171 Lj5g0028069 Lj2g0002867 Lj4g0006263 LjContig00049g0025635 Lj3g0004103 Lj3g0020091 Lj2g0009969 Lj6g0001467 Lj1g0001235 LjContig00049g0026376 Lj3g0027694 Lj5g0013285 Lj3g0019102 Lj1g0018995 Lj2g0015026 Lj2g0027199 LjContig00408g0011239 Lj5g0004306 LjContig00238g0018044 Lj3g0006259 Lj4g0015064 Lj5g0020449 Lj2g0020550
Lj2g0025640 Lj2g0028063 Lj2g0002874 Lj1g0012612 Lj2g0028155 Lj2g0016323 Lj5g0020639 Lj1g0027778 Lj1g0012851 Lj2g0022219 Lj4g0007378 Lj5g0004792 Lj4g0016285 Lj6g0010485 LjContig00049g0011307 Lj5g0009109 Lj3g0021956 Lj2g0021827 Lj3g0020514 Lj2g0013570 Lj4g0020156 Lj4g0000275 Lj1g0010656 Lj1g0014349 Lj3g0024143
Lj1g0001053 Lj5g0023251 Lj2g0020520 Lj5g0008361 Lj2g0011533 Lj2g0024304 LjContig00412g0017010 Lj6g0027629 Lj2g0013942 Lj4g0007477 Lj2g0014320 Lj2g0006812

MapMan bin: Solute transport > carrier-mediated transport > MOP superfamily > MATE family > metabolite transporter (DTX)
Identifier: 24.2.4.1.1
Parent bin: Solute transport > carrier-mediated transport > MOP superfamily > MATE family
